Pathway: Folate transport and metabolism - Photobacterium sp. CCB-ST2H9
KEGG pathway phot04981
Organism: Photobacterium sp. CCB-ST2H9 (Prokaryotes > Bacteria > other Gammaproteobacteria > Photobacterium)
Projected from a reference pathway through KEGG orthologs, so not all of it need apply to this organism.
Only part of this genome's gene assignments is listed here.
Class: Organismal Systems > Digestive system

Genes:
folA (L4174_014325): dihydrofolate reductase [K00287; EC 1.5.1.3]
metH (L4174_001635): 5-methyltetrahydrofolate--homocysteine methyltransferase [K00548; EC 2.1.1.13]
